Homologous recombination - Lactococcus taiwanensis
KEGG pathway lti03440
Organism: Lactococcus taiwanensis (Prokaryotes > Bacteria > Bacilli > Lactococcus)
Derived from the reference map by orthology, which does not show that the pathway is active here.
Class: Genetic Information Processing > Replication and repair

Homologous recombination (HR) is essential for the accurate repair of DNA double-strand breaks (DSBs), potentially lethal lesions. HR takes place in the late S-G2 phase of the cell cycle and involves the generation of a single-stranded region of DNA, followed by strand invasion, formation of a Holliday junction, DNA synthesis using the intact strand as a template, branch migration and resolution. It is investigated that RecA/Rad51 family proteins play a central role. The breast cancer susceptibility protein Brca2 and the RecQ helicase BLM (Bloom syndrome mutated) are tumor suppressors that maintain genome integrity, at least in part, through HR.

[Genes]
- recJ (JW886_03695): single-stranded-DNA-specific exonuclease RecJ [K07462; EC 3.1.-.-]
- JW886_00640: single-stranded DNA-binding protein [K03111]
- JW886_02865: single-stranded DNA-binding protein [K03111]
- recF (JW886_09265): DNA replication/repair protein RecF [K03629]
- recO (JW886_01230): DNA repair protein RecO [K03584]
- recR (JW886_02635): recombination protein RecR [K06187]
- recA (JW886_02705): recombinase RecA [K03553]
- polA (JW886_00440): DNA polymerase I [K02335; EC 2.7.7.7]
- ruvA (JW886_00715): Holliday junction branch migration protein RuvA [K03550]
- ruvB (JW886_00710): Holliday junction branch migration DNA helicase RuvB [K03551; EC 5.6.2.4]
- recG (JW886_00880): ATP-dependent DNA helicase RecG [K03655; EC 5.6.2.4]
- JW886_08190: ATP-dependent RecD-like DNA helicase [K03581; EC 3.1.11.5]
- JW886_03135: DNA polymerase III subunit alpha [K02337; EC 2.7.7.7]
- JW886_00370: PolC-type DNA polymerase III [K03763; EC 2.7.7.7]
- dnaN (JW886_01070): DNA polymerase III subunit beta [K02338; EC 2.7.7.7]
- dnaX (JW886_00665): DNA polymerase III subunit gamma/tau [K02343; EC 2.7.7.7]
- JW886_07815: DNA polymerase III subunit delta [K02340; EC 2.7.7.7]
- JW886_02900: DNA polymerase III subunit delta' [K02341; EC 2.7.7.7]
- JW886_05175: 3'-5' exonuclease [K02342; EC 2.7.7.7]
- JW886_08925: primosomal protein N' [K04066; EC 5.6.2.4]
